Organism: Zostera marina
Source: MapMan bin assignment (PLAZA 5.0)

Phospho-base N-methyltransferase (2):
Zosma03g00960, Zosma02g07880

Phosphotidyl-base N-methyltransferase (1):
Zosma06g15980

CTP:phosphorylcholine cytidylyltransferase (1):
Zosma04g06600

Aminoalcohol phosphotransferase (1):
Zosma06g13080

Choline homeostasis (5):
Zosma04g03480, Zosma06g08790, Zosma03g05160, Zosma06g27250, Zosma05g12230

Acyl-CoA:lysophosphatidylcholine acyltransferase (1):
Zosma01g35350

Cholinephosphotransferase (2):
Zosma01g01010, Zosma06g20410

MapMan bin: Lipid metabolism > glycerolipid biosynthesis > phosphatidylcholine
Identifier: 5.2.5
Parent bin: Lipid metabolism > glycerolipid biosynthesis
Child terms with annotated genes: Lipid metabolism > glycerolipid biosynthesis > phosphatidylcholine > phospho-base N-methyltransferase (2); Lipid metabolism > glycerolipid biosynthesis > phosphatidylcholine > phosphotidyl-base N-methyltransferase (1); Lipid metabolism > glycerolipid biosynthesis > phosphatidylcholine > CTP:phosphorylcholine cytidylyltransferase (1); Lipid metabolism > glycerolipid biosynthesis > phosphatidylcholine > aminoalcohol phosphotransferase (1); Lipid metabolism > glycerolipid biosynthesis > phosphatidylcholine > choline homeostasis (5); Lipid metabolism > glycerolipid biosynthesis > phosphatidylcholine > acyl-CoA:lysophosphatidylcholine acyltransferase (1); Lipid metabolism > glycerolipid biosynthesis > phosphatidylcholine > phosphatidylcholine:diacylglycerol cholinephosphotransferase (PDCT) (2)
